RNA polymerase - Campylobacter vicugnae
KEGG pathway camz03020
Organism: Campylobacter vicugnae (Prokaryotes > Bacteria > Campylobacterota > Campylobacter)
Projected from a reference pathway through KEGG orthologs, so not all of it need apply to this organism.
Class: Genetic Information Processing > Transcription

Genes
- rpoB (CVIC12175_0464): DNA-directed RNA polymerase, beta subunit [K03043; EC 2.7.7.6]
- rpoC (CVIC12175_0465): DNA-directed RNA polymerase, beta' subunit [K03046; EC 2.7.7.6]
- rpoA (CVIC12175_0072): DNA-directed RNA polymerase, alpha subunit [K03040; EC 2.7.7.6]
- rpoZ (CVIC12175_0577): DNA-directed RNA polymerase, omega subunit [K03060; EC 2.7.7.6]
